One subsystem of EMBL GEMs Luteimonas abyssi XH031, a genome-scale metabolic model of Luteimonas abyssi XH031: 4 reactions and 2 genes.
The model file names no subsystems; reactions are grouped by the subsystem or pathway that their identifiers have in BiGG, VMH, KEGG or MetaCyc, so a group may be only a fragment of its pathway.

- 4-Amino-5-hydroxymethyl-2-methylpyrimidine + CTP → 4-Amino-2-methyl-5-phosphomethylpyrimidine + CDP + H+ in the cytosol. Hydroxymethylpyrimidine kinase (CTP), encoded by WP_058835065.1.
- 4-Amino-5-hydroxymethyl-2-methylpyrimidine + UTP → 4-Amino-2-methyl-5-phosphomethylpyrimidine + H+ + UDP in the cytosol. Hydroxymethylpyrimidine kinase (UTP), encoded by WP_058835065.1.
- 4-Amino-5-hydroxymethyl-2-methylpyrimidine + GTP → 4-Amino-2-methyl-5-phosphomethylpyrimidine + GDP + H+ in the cytosol. Hydroxymethylpyrimidine kinase (GTP), encoded by WP_058835065.1.
- 2-C-methyl-D-erythritol 2,4-cyclodiphosphate + H+ + Ferredoxin (reduced form 4:2) → 1-hydroxy-2-methyl-2-(E)-butenyl 4-diphosphate + H2O + Ferredoxin (oxidized form 4:2) in the cytosol. 2C-methyl-D-erythritol 2,4 cyclodiphosphate dehydratase, encoded by WP_058834830.1.

Subsystem: Vitamins and Cofactor Biosynthesis